Gut microbiome atlas model msp_0394: Pentose and glucuronate interconversions
Organism: unclassified Parabacteroides (metagenomic species pangenome msp_0394)
10 reactions.
The model file names no subsystems; reactions are grouped by the subsystem or pathway that their identifiers have in BiGG, VMH, KEGG or MetaCyc, so a group may be only a fragment of its pathway.

1. UDPglucose:NAD+ oxidoreductase, EC 1.1.1.22
   H2O + 2 NAD + UDP-glucose -> 2 NADH + 3 H+ + UDPglucuronate  (cytosol)

2. D-xylose:NAD+ 1-oxidoreductase, EC 1.1.1.175, 1.1.1.121
   NAD + Xylose <-> NADH + H+ + D-Xylonolactone  (cytosol)

3. D-xylose:NADP+ 1-oxidoreductase, EC 1.1.1.179
   NADP + Xylose <-> NADPH + H+ + D-Xylonolactone  (cytosol)

4. D-Xylose ketol-isomerase, EC 5.3.1.5
   Xylose <-> D-Lyxulose  (cytosol)

5. ATP:D-xylulose 5-phosphotransferase, EC 2.7.1.17
   ATP + D-Lyxulose -> ADP + D-Xylulose5-phosphate  (cytosol)

6. ATP:L-rhamnulose 1-phosphotransferase, EC 2.7.1.5
   ATP + L-Lyxulose <-> ADP + L-Xylulose 1-phosphate  (cytosol)

7. L-Xylulose 1-phosphate lactaldehyde-lyase, EC 4.1.2.19
   L-Xylulose 1-phosphate -> Glycerone-phosphate + Glycolaldehyde  (cytosol)

8. D-mannonate hydro-lyase, EC 4.2.1.8
   D-Mannonate -> H2O + 2-keto-3-deoxygluconate  (cytosol)

9. beta-D-Glucuronoside glucuronosohydrolase, EC 3.2.1.31
   H2O + Glucuronide -> Alcohol + Glucuronate  (cytosol)

10. D-Glucuronate ketol-isomerase, EC 5.3.1.12
   Glucuronate <-> D-Fructuronate  (cytosol)